Valine, leucine and isoleucine degradation - Aquimarina besae
KEGG pathway abez00280
Organism: Aquimarina besae (Prokaryotes > Bacteria > Bacteroidota > Aquimarina)
Projected from a reference pathway through KEGG orthologs, so not all of it need apply to this organism.
Only part of this genome's gene assignments is listed here.
Class: Metabolism > Amino acid metabolism

[Reactions]
Enzyme N6-(dihydrolipoyl)lysine => Enzyme N6-(lipoyl)lysine. Enzyme N6-(dihydrolipoyl)lysine + NAD+ <=> Enzyme N6-(lipoyl)lysine + NADH + H+ (R07618, EC 1.8.1.4). Catalysed by dihydrolipoyl dehydrogenase: lpdA (ACE94K_13385), lpdA (ACE94K_16075).
